# Toluene degradation - Caldimonas brevitalea
KEGG pathway pbh00623
Organism: Caldimonas brevitalea (Prokaryotes > Bacteria > Betaproteobacteria > Caldimonas)
The steps and any description are KEGG's general ones. This genome's genes are matched to them by orthology.
Class: Metabolism > Xenobiotics biodegradation and metabolism

[Reactions]
3-Chloro-2-methyldienelactone => 3-Chloro-2-methylmaleylacetate. 3-Chloro-2-methyldienelactone + H2O <=> 3-Chloro-2-methylmaleylacetate (R09220, EC 3.1.1.45). Catalysed by carboxymethylenebutenolidase: AAW51_1413, AAW51_2712.
2-Chloro-5-methyl-cis-dienelactone => 2-Chloro-5-methylmaleylacetate. 2-Chloro-5-methyl-cis-dienelactone + H2O <=> 2-Chloro-5-methylmaleylacetate (R09222, EC 3.1.1.45). Catalysed by carboxymethylenebutenolidase: AAW51_1413, AAW51_2712.
